Pathway: Arginine and proline metabolism - Klebsiella michiganensis E718
KEGG pathway koe00330
Organism: Klebsiella michiganensis E718 (Prokaryotes > Bacteria > Enterobacteria > Klebsiella)
Projected from a reference pathway through KEGG orthologs, so not all of it need apply to this organism.
Class: Metabolism > Amino acid metabolism

GABA biosynthesis, prokaryotes, putrescine => GABA (module M00136, complete in this genome):
(1) Putrescine => gamma-L-Glutamylputrescine. ATP + L-Glutamate + Putrescine <=> ADP + Orthophosphate + gamma-L-Glutamylputrescine (R07414, EC 6.3.1.11). Catalysed by gamma-glutamylputrescine synthase: A225_2235.
(2) gamma-L-Glutamylputrescine => gamma-Glutamyl-gamma-aminobutyraldehyde. gamma-L-Glutamylputrescine + H2O + Oxygen <=> gamma-Glutamyl-gamma-aminobutyraldehyde + Ammonia + Hydrogen peroxide (R07415, EC 1.4.3.-). Catalysed by gamma-glutamylputrescine oxidase: A225_2230.
(3) gamma-Glutamyl-gamma-aminobutyraldehyde => 4-(L-gamma-Glutamylamino)butanoate. gamma-Glutamyl-gamma-aminobutyraldehyde + NAD+ + H2O <=> 4-(L-gamma-Glutamylamino)butanoate + NADH + H+ (R07417, EC 1.2.1.99). Catalysed by 4-(gamma-glutamylamino)butanal dehydrogenase: A225_2231. Alternatively: gamma-Glutamyl-gamma-aminobutyraldehyde + NADP+ + H2O <=> 4-(L-gamma-Glutamylamino)butanoate + NADPH + H+ (R07418, EC 1.2.1.99). Catalysed by 4-(gamma-glutamylamino)butanal dehydrogenase: A225_2231.
(4) 4-(L-gamma-Glutamylamino)butanoate => 4-Aminobutanoate. 4-(L-gamma-Glutamylamino)butanoate + H2O <=> 4-Aminobutanoate + L-Glutamate (R07419, EC 3.5.1.94). Catalysed by gamma-glutamyl-gamma-aminobutyrate hydrolase: A225_2234.

Arginine succinyltransferase pathway, arginine => glutamate (module M00879, complete in this genome):
(1) L-Arginine => N2-Succinyl-L-arginine. Succinyl-CoA + L-Arginine <=> CoA + N2-Succinyl-L-arginine (R00832, EC 2.3.1.109). Catalysed by arginine N-succinyltransferase: A225_2485.
(2) N2-Succinyl-L-arginine => N2-Succinyl-L-ornithine. N2-Succinyl-L-arginine + 2 H2O <=> N2-Succinyl-L-ornithine + CO2 + 2 Ammonia (R04189, EC 3.5.3.23). Catalysed by succinylarginine dihydrolase: A225_2487.
(3) N2-Succinyl-L-ornithine => N-Succinyl-L-glutamate 5-semialdehyde. N2-Succinyl-L-ornithine + 2-Oxoglutarate <=> N-Succinyl-L-glutamate 5-semialdehyde + L-Glutamate (R04217, EC 2.6.1.81). Catalysed by succinylornithine aminotransferase: A225_2484.
(4) N-Succinyl-L-glutamate 5-semialdehyde => N-Succinyl-L-glutamate. N-Succinyl-L-glutamate 5-semialdehyde + NAD+ + H2O <=> N-Succinyl-L-glutamate + NADH + H+ (R05049, EC 1.2.1.71). Catalysed by succinylglutamic semialdehyde dehydrogenase: A225_2486.
(5) N-Succinyl-L-glutamate => L-Glutamate. N-Succinyl-L-glutamate + H2O <=> L-Glutamate + Succinate (R00411, EC 3.5.1.96). Catalysed by succinylglutamate desuccinylase: A225_2488.

Polyamine biosynthesis, arginine => agmatine => putrescine => spermidine (module M00133, complete in this genome):
(1) L-Arginine => Agmatine. L-Arginine <=> Agmatine + CO2 (R00566, EC 4.1.1.19). Catalysed by arginine decarboxylase: A225_4967.
(2) Agmatine => Putrescine. Agmatine + H2O <=> Putrescine + Urea (R01157, EC 3.5.3.11). Catalysed by agmatinase: A225_4966.
(3) New starting compound: S-Adenosyl-L-methionine => S-Adenosylmethioninamine. S-Adenosyl-L-methionine + H+ <=> S-Adenosylmethioninamine + CO2 (R00178, EC 4.1.1.50). Catalysed by S-adenosylmethionine decarboxylase: A225_0930.
(4) S-Adenosylmethioninamine + Putrescine => Spermidine. S-Adenosylmethioninamine + Putrescine <=> 5'-Methylthioadenosine + Spermidine (R01920, EC 2.5.1.16). Catalysed by spermidine synthase: A225_0931.

Proline biosynthesis, glutamate => proline (module M00015, complete in this genome):
(1) L-Glutamate => L-Glutamyl 5-phosphate. ATP + L-Glutamate <=> ADP + L-Glutamyl 5-phosphate (R00239, EC 2.7.2.11). Catalysed by glutamate 5-kinase: A225_1136.
(2) L-Glutamyl 5-phosphate => L-Glutamate 5-semialdehyde. L-Glutamate 5-semialdehyde + Orthophosphate + NADP+ <=> L-Glutamyl 5-phosphate + NADPH + H+ (R03313, EC 1.2.1.41). Catalysed by glutamate-5-semialdehyde dehydrogenase: A225_1135.
(3) L-Glutamate 5-semialdehyde <=> (S)-1-Pyrroline-5-carboxylate. L-Glutamate 5-semialdehyde <=> (S)-1-Pyrroline-5-carboxylate + H2O (R03314). Non-enzymatic.
(4) (S)-1-Pyrroline-5-carboxylate <=> L-Proline. L-Proline + NADP+ <=> (S)-1-Pyrroline-5-carboxylate + NADPH + H+ (R01251, EC 1.5.1.2). Catalysed by pyrroline-5-carboxylate reductase: A225_1208, A225_3074.

Proline degradation, proline => glutamate (module M00970, complete in this genome):
(1) L-Proline => (S)-1-Pyrroline-5-carboxylate. L-Proline + Quinone <=> (S)-1-Pyrroline-5-carboxylate + Hydroquinone (R01253, EC 1.5.5.2). Catalysed by RHH-type transcriptional regulator, proline utilization regulon repressor / proline dehydrogenase / delta 1-pyrroline-5-carboxylate dehydrogenase: A225_2253.
(2) (S)-1-Pyrroline-5-carboxylate <=> L-Glutamate 5-semialdehyde. L-Glutamate 5-semialdehyde <=> (S)-1-Pyrroline-5-carboxylate + H2O (R03314). Non-enzymatic.
(3) L-Glutamate 5-semialdehyde => L-Glutamate. L-Glutamate 5-semialdehyde + NADP+ + H2O <=> L-Glutamate + NADPH + H+ (R13148, EC 1.2.1.88). Catalysed by RHH-type transcriptional regulator, proline utilization regulon repressor / proline dehydrogenase / delta 1-pyrroline-5-carboxylate dehydrogenase: A225_2253.

Further reactions:
  (S)-1-Pyrroline-5-carboxylate <=> L-Proline. L-Proline + NAD+ <=> (S)-1-Pyrroline-5-carboxylate + NADH + H+ (R01248, EC 1.5.1.2). Catalysed by pyrroline-5-carboxylate reductase: A225_1208, A225_3074.
  L-Ornithine => Putrescine. L-Ornithine <=> Putrescine + CO2 (R00670, EC 4.1.1.17). Catalysed by ornithine decarboxylase: A225_4995.
  4-Guanidinobutanamide => 4-Guanidinobutanoate. 4-Guanidinobutanamide + H2O <=> 4-Guanidinobutanoate + Ammonia (R03180, EC 3.5.1.4). Catalysed by amidase: A225_0673, A225_1563, A225_2968.
  4-Guanidinobutanoate <=> 4-Aminobutanoate. 4-Guanidinobutanoate + H2O <=> 4-Aminobutanoate + Urea (R01990, EC 3.5.3.7). Catalysed by guanidinobutyrase: A225_4490.
  4-Aminobutyraldehyde => 4-Aminobutanoate. 4-Aminobutyraldehyde + NAD+ + H2O <=> 4-Aminobutanoate + NADH + H+ (R02549, EC 1.2.1.19). Catalysed by aminobutyraldehyde dehydrogenase: A225_2819.
  Putrescine => N-Acetylputrescine. Acetyl-CoA + Putrescine <=> CoA + N-Acetylputrescine (R01154, EC 2.3.1.57). Catalysed by diamine N-acetyltransferase: A225_3178.
  Putrescine => 4-Aminobutyraldehyde. Putrescine + 2-Oxoglutarate <=> 4-Aminobutyraldehyde + L-Glutamate (R01155, EC 2.6.1.82). Catalysed by putrescine aminotransferase: A225_5093.
  Creatine => Urea + Sarcosine. Creatine + H2O <=> Sarcosine + Urea (R01566, EC 3.5.3.3). Catalysed by creatinase: A225_0582.
  Creatinine <=> Creatine. Creatinine + H2O <=> Creatine (R01884, EC 3.5.2.10). Catalysed by creatinine amidohydrolase: A225_3032.
  Creatinine => N-Methylhydantoin. Creatinine + H2O <=> N-Methylhydantoin + Ammonia (R02922, EC 3.5.4.21). Catalysed by cytosine/creatinine deaminase: A225_1628.
  L-Glutamate 5-semialdehyde => L-Glutamate. L-Glutamate 5-semialdehyde + NAD+ + H2O <=> L-Glutamate + NADH + H+ (R00245, EC 1.2.1.88). Catalysed by RHH-type transcriptional regulator, proline utilization regulon repressor / proline dehydrogenase / delta 1-pyrroline-5-carboxylate dehydrogenase: A225_2253.
  (S)-1-Pyrroline-5-carboxylate => L-Glutamate. (S)-1-Pyrroline-5-carboxylate + NAD+ + 2 H2O <=> L-Glutamate + NADH + H+ (R00707, EC 1.2.1.88). Catalysed by RHH-type transcriptional regulator, proline utilization regulon repressor / proline dehydrogenase / delta 1-pyrroline-5-carboxylate dehydrogenase: A225_2253.
  L-1-Pyrroline-3-hydroxy-5-carboxylate => Hydroxyproline. Hydroxyproline + NAD+ <=> L-1-Pyrroline-3-hydroxy-5-carboxylate + NADH + H+ (R03291, EC 1.5.1.2). Catalysed by pyrroline-5-carboxylate reductase: A225_1208, A225_3074.
  L-1-Pyrroline-3-hydroxy-5-carboxylate => Hydroxyproline. Hydroxyproline + NADP+ <=> L-1-Pyrroline-3-hydroxy-5-carboxylate + NADPH + H+ (R03293, EC 1.5.1.2). Catalysed by pyrroline-5-carboxylate reductase: A225_1208, A225_3074.
  L-4-Hydroxyglutamate semialdehyde => L-erythro-4-Hydroxyglutamate. L-erythro-4-Hydroxyglutamate + NADH + H+ <=> L-4-Hydroxyglutamate semialdehyde + NAD+ + H2O (R05051, EC 1.2.1.88). Catalysed by RHH-type transcriptional regulator, proline utilization regulon repressor / proline dehydrogenase / delta 1-pyrroline-5-carboxylate dehydrogenase: A225_2253.
  L-erythro-4-Hydroxyglutamate => (4R)-4-Hydroxy-2-oxoglutarate. L-erythro-4-Hydroxyglutamate + 2-Oxoglutarate <=> (4R)-4-Hydroxy-2-oxoglutarate + L-Glutamate (R05052, EC 2.6.1.1). Catalysed by aspartate aminotransferase: A225_2118, A225_2596; aspartate aminotransferase: A225_2059.
  L-1-Pyrroline-3-hydroxy-5-carboxylate => L-erythro-4-Hydroxyglutamate. L-1-Pyrroline-3-hydroxy-5-carboxylate + NAD+ + 2 H2O <=> L-erythro-4-Hydroxyglutamate + NADH + H+ (R04444, EC 1.2.1.88). Catalysed by RHH-type transcriptional regulator, proline utilization regulon repressor / proline dehydrogenase / delta 1-pyrroline-5-carboxylate dehydrogenase: A225_2253.
  L-1-Pyrroline-3-hydroxy-5-carboxylate => L-erythro-4-Hydroxyglutamate. L-1-Pyrroline-3-hydroxy-5-carboxylate + NADP+ + 2 H2O <=> L-erythro-4-Hydroxyglutamate + NADPH + H+ (R04445, EC 1.2.1.88). Catalysed by RHH-type transcriptional regulator, proline utilization regulon repressor / proline dehydrogenase / delta 1-pyrroline-5-carboxylate dehydrogenase: A225_2253.
  Peptide => L-Proline. Peptide + H2O <=> L-Proline + Peptide (R00135, EC 3.4.11.5). Catalysed by proline iminopeptidase: A225_3917.

Compounds on the reference map, across all species:
Peptide; S-Adenosyl-L-methionine; Pyruvate; L-Glutamate; Glyoxylate; L-Arginine; L-Ornithine; Urea; Putrescine; L-Proline; Agmatine; Sarcosine; p-Coumaroyl-CoA; Creatine; Spermidine; 4-Aminobutanoate; Feruloyl-CoA; 5-Aminopentanoate; N-Carbamoylputrescine; L-Aspartate 4-semialdehyde; Nitric oxide; 4-Aminobutyraldehyde; Guanidinoacetate; Spermine; D-Proline; Creatinine; Homocarnosine; 1,3-Diaminopropane; 4-Guanidinobutanoate; N-Carbamoylsarcosine; 5-Amino-2-oxopentanoic acid; S-Adenosylmethioninamine; Hydroxyproline; L-Glutamate 5-semialdehyde; N-Acetyl-L-glutamate 5-semialdehyde; Nopaline; Phosphocreatine; N-Methylhydantoin; 4-Guanidinobutanal; N-Acetylputrescine; 4-Acetamidobutanoate; 4-Guanidinobutanamide; Phosphoguanidinoacetate; L-Glutamyl 5-phosphate; N2-Succinyl-L-arginine; Norspermidine; N2-Succinyl-L-ornithine; 1-Pyrroline-2-carboxylate; 5-Guanidino-2-oxopentanoate; (S)-1-Pyrroline-5-carboxylate; Octopine; L-1-Pyrroline-3-hydroxy-5-carboxylate; trans-3-Hydroxy-L-proline; N-Succinyl-L-glutamate; N-Succinyl-L-glutamate 5-semialdehyde; N(omega)-Hydroxyarginine; N4-Acetylaminobutanal; L-4-Hydroxyglutamate semialdehyde; L-Arginine phosphate; (4R)-4-Hydroxy-2-oxoglutarate; L-erythro-4-Hydroxyglutamate; Feruloylputrescine; gamma-L-Glutamylputrescine; gamma-Glutamyl-gamma-aminobutyraldehyde; 4-(L-gamma-Glutamylamino)butanoate; Carboxyspermidine; Carboxynorspermidine; p-Coumaroylputrescine; cis-3-Hydroxy-L-proline

Modules complete in this genome:
  Polyamine biosynthesis, arginine => agmatine => putrescine => spermidine (M00133)
  GABA biosynthesis, prokaryotes, putrescine => GABA (M00136)
  Proline biosynthesis, glutamate => proline (M00015)
  Arginine succinyltransferase pathway, arginine => glutamate (M00879)
  Proline degradation, proline => glutamate (M00970)

Related pathways:
  Citrate cycle (TCA cycle); Arginine biosynthesis; Alanine, aspartate and glutamate metabolism; Glycine, serine and threonine metabolism; Cysteine and methionine metabolism; Lysine degradation; beta-Alanine metabolism; D-Amino acid metabolism; Glutathione metabolism; Glyoxylate and dicarboxylate metabolism; Butanoate metabolism; Pantothenate and CoA biosynthesis
